One subsystem of AGORA2 Bacteroides fragilis ERR2230126, a genome-scale metabolic model of Bacteroides fragilis ERR2230126, version 2.01: 9 reactions and 8 genes.

1. DCMP Deaminase, EC 3.5.4.12
   dCMP + H2O + H+ <-> dUMP + Ammonium  (cytosol)
   Genes: ERR2230126.contigs.RAST.CDS.4121

2. 5-Nucleotidase (dUMP), EC 3.1.3.5, 3.1.3.89
   dUMP + H2O -> Deoxyuridine + phosphate  (cytosol)
   Genes: (ERR2230126.contigs.RAST.CDS.2127 or ERR2230126.contigs.RAST.CDS.513 or ERR2230126.contigs.RAST.CDS.843 or ERR2230126.contigs.RAST.CDS.2128) or ERR2230126.contigs.RAST.CDS.3518

3. DUTP Diphosphatase, EC 3.6.1.-, 3.6.1.23, 3.6.1.9
   dUTP + H2O -> dUMP + H+ + Diphosphate  (cytosol)
   Genes: ERR2230126.contigs.RAST.CDS.3170

4. 5-Nucleotidase (UMP), EC 3.1.3.5
   H2O + UMP -> phosphate + Uridine  (cytosol)
   Genes: ERR2230126.contigs.RAST.CDS.2127 or ERR2230126.contigs.RAST.CDS.2128 or ERR2230126.contigs.RAST.CDS.843 or ERR2230126.contigs.RAST.CDS.513

5. 5-Nucleotidase (dCMP), EC 3.1.3.5, 3.1.3.89
   dCMP + H2O -> Deoxycytidine + phosphate  (cytosol)
   Genes: ERR2230126.contigs.RAST.CDS.513 or ERR2230126.contigs.RAST.CDS.843 or ERR2230126.contigs.RAST.CDS.2128 or ERR2230126.contigs.RAST.CDS.2127

6. Deoxycytidine Deaminase, EC 3.5.4.5
   Deoxycytidine + H2O + H+ -> Deoxyuridine + Ammonium  (cytosol)
   Genes: ERR2230126.contigs.RAST.CDS.2679

7. 5-Nucleotidase (CMP), EC 3.1.3.5, 3.1.3.91
   CMP + H2O -> Cytidine + phosphate  (cytosol)
   Genes: ERR2230126.contigs.RAST.CDS.843 or ERR2230126.contigs.RAST.CDS.2128 or ERR2230126.contigs.RAST.CDS.513 or ERR2230126.contigs.RAST.CDS.2127

8. Cytidine Deaminase, EC 3.5.4.5
   Cytidine + H2O + H+ -> Ammonium + Uridine  (cytosol)
   Genes: ERR2230126.contigs.RAST.CDS.2679

9. 5-Nucleotidase (dTMP), EC 3.1.3.35, 3.1.3.5, 3.1.3.89
   dTMP + H2O -> phosphate + Thymidine  (cytosol)
   Genes: ERR2230126.contigs.RAST.CDS.2127 or ERR2230126.contigs.RAST.CDS.843 or ERR2230126.contigs.RAST.CDS.2128 or ERR2230126.contigs.RAST.CDS.513

Genes: ERR2230126.contigs.RAST.CDS.2679, ERR2230126.contigs.RAST.CDS.4121, ERR2230126.contigs.RAST.CDS.3170, ERR2230126.contigs.RAST.CDS.2127, ERR2230126.contigs.RAST.CDS.513, ERR2230126.contigs.RAST.CDS.843, ERR2230126.contigs.RAST.CDS.2128, ERR2230126.contigs.RAST.CDS.3518

Subsystem: Pyrimidine catabolism